L-histidine biosynthesis

Organism: Chromochloris zofingiensis
Source: CzofingiensisCyc enzyme list, placed on PMN pathways by enzyme name (computationally predicted pathway/genome database)

Steps:
1. ATP + 5-phospho-α-D-ribose 1-diphosphate <=> 1-(5-phospho-β-D-ribosyl)-ATP + diphosphate (EC 2.4.2.17; ATPPHOSPHORIBOSYLTRANS-RXN)
   enzyme: ATP phosphoribosyltransferase, encoded by Cz04g39090, Cz06g21060
2. 1-(5-phospho-β-D-ribosyl)-ATP + H2O => 1-(5-phospho-β-D-ribosyl)-AMP + diphosphate + H+ (EC 3.6.1.31; HISTPRATPHYD-RXN)
   enzyme: phosphoribosyl-ATP pyrophosphatase, encoded by Cz14g11090
3. 1-(5-phospho-β-D-ribosyl)-AMP + H2O => 1-(5-phospho-β-D-ribosyl)-5-[(5-phosphoribosylamino)methylideneamino]imidazole-4-carboxamide (EC 3.5.4.19; HISTCYCLOHYD-RXN)
   enzyme: phosphoribosyl-AMP cyclohydrolase, encoded by Cz14g11090
4. 1-(5-phospho-β-D-ribosyl)-5-[(5-phosphoribosylamino)methylideneamino]imidazole-4-carboxamide => phosphoribulosylformimino-AICAR-phosphate (EC 5.3.1.16; PRIBFAICARPISOM-RXN)
   enzyme: 1-(5-phosphoribosyl)-5-[(5-phosphoribosylamino)methylideneamino]imidazole-4-carboxamide isomerase, encoded by Cz02g26110
5. phosphoribulosylformimino-AICAR-phosphate + L-glutamine => H+ + L-glutamate + D-erythro-1-(imidazol-4-yl)-glycerol 3-phosphate + 5-amino-1-(5-phospho-D-ribosyl)imidazole-4-carboxamide (EC 4.3.2.10; GLUTAMIDOTRANS-RXN)
   enzyme: imidazole glycerol phosphate synthase, encoded by UNPLg00320
6. D-erythro-1-(imidazol-4-yl)-glycerol 3-phosphate => 3-(imidazol-4-yl)-2-oxopropyl phosphate + H2O (EC 4.2.1.19; IMIDPHOSDEHYD-RXN)
   enzyme: imidazoleglycerol-phosphate dehydratase, encoded by Cz10g04180
7. 3-(imidazol-4-yl)-2-oxopropyl phosphate + L-glutamate <=> L-histidinol phosphate + 2-oxoglutarate (EC 2.6.1.9; HISTAMINOTRANS-RXN)
   enzyme: histidinol-phosphate aminotransferase, encoded by Cz09g04070
8. L-histidinol phosphate + H2O => histidinol + phosphate (EC 3.1.3.15; HISTIDPHOS-RXN; location: periplasm (sensu Gram-negative Bacteria), cytosol)
   enzyme: histidinol-phosphatase, encoded by Cz06g33030
9. histidinol + NAD+ <=> H+ + histidinal + NADH (EC 1.1.1.23; HISTOLDEHYD-RXN)
   enzyme: histidinol dehydrogenase, encoded by Cz01g18040
10. histidinal + NAD+ + H2O => 2 H+ + L-histidine + NADH (EC 1.1.1.23; HISTALDEHYD-RXN)
   enzyme: histidinal dehydrogenase, encoded by Cz01g18040

Genes (9): Cz04g39090, Cz06g21060, Cz14g11090, Cz02g26110, UNPLg00320, Cz10g04180, Cz09g04070, Cz06g33030, Cz01g18040

Identifier: HISTSYN-PWY
Pathway class: L-histidine Biosynthesis
Linked pathways: 5-amino-1-(5-phospho-D-ribosyl)imidazole-4-carboxamide -> Inosine-5'-phosphate Biosynthesis; 5-phospho-α-D-ribose 1-diphosphate -> PRPP biosynthesis
Evidence in the reference record: experimental

Summary (from the reference record of this pathway):
The pathway in plants is essentially the same as that operating in microorganisms. However, there are a few noteworthy differences between the plant enzymes and the microbial enzymes: 1) the second and third steps are catalyzed by a single bifunctional enzyme in plants. 2) the fifth step, conversion of phosphoribulosylformimino-AICAR-phosphate (BBM III) to D-erythro-1-(imidazol-4-yl)-glycerol 3-phosphate (IGP) and 5-amino-1-(5-phospho-D-ribosyl)imidazole-4-carboxamide (AICAR), requires two catalytic functions, including the transfer of an amide from L-glutamine, and a cyclization reaction. In prokaryotes, these two catalytic activities are encoded by two genes whose proteins form a complex. In yeast and plants, this conversion is catalyzed by a bifunctional enzyme. 3) like the yeast enzyme but unlike the E. coli enzyme, the plant imidazoleglycerol-phosphate dehydratase is a monofunctional enzyme lacking the histidinol phosphatase activity. In all organisms operating the pathway, the enzyme catalyzing the first step is feedback-inhibited by L-histidine. In plants, the entire pathway is located inside the chloroplast. Plant histidine biosynthesis has been recently reviewed in [PMID 16547652]. The overall level of histidine present in Arabidopsis plants seems to be controlled by the activity of the first enzyme in the pathway because overexpression of either AT1G58080 or AT1G09795 increases the total free histidine content measured in the rosette leaves of Arabidopsis plants. Meanwhile, overexpression of seven downstream genes in the pathway fails to increase the histidine levels [PMID 19486323].
